(S)-3-hydroxy-3-methylglutaryl-CoA degradation in Psophia crepitans

Class: Metabolic intermediate metabolism. Proteins placed by automatic annotation (unreviewed entries).

Sub-pathway: acetoacetate from (S)-3-hydroxy-3-methylglutaryl-CoA
Step 1 of 1: hydroxymethylglutaryl-CoA lyase (EC 4.1.3.4). Genes: Hmgcll1 (PSOCRE_R06771, A0A7K9X720), Hmgcl (PSOCRE_R07811, A0A7K9XCY1)
  (3S)-3-hydroxy-3-methylglutaryl-CoA = acetoacetate + acetyl-CoA [RHEA:24404]
